GMP biosynthesis in Merismopedia glauca CCAP 1448/3

Class: Purine metabolism. Proteins placed by automatic annotation (unreviewed entries).

Sub-pathway: GMP from XMP (L-Gln route)
Step 1 of 1: GMP synthase (glutamine-hydrolyzing) (EC 6.3.5.2). Genes: guaA (C7B64_09365, A0A2T1C4P4)
  XMP + L-glutamine + ATP + H2O = GMP + L-glutamate + AMP + diphosphate + 2 H(+) [RHEA:11680]
